# External stimuli response > multi-stress

Organism: Oryza sativa Japonica Group
Source: MapMan bin assignment (MapMan store resource 541)

External stimuli response > multi-stress > regulatory stress-responsive protein (TSPO) (1):
LOC9271175

Identifier: 26.12
Parent bin: External stimuli response
Child terms with annotated genes: External stimuli response > multi-stress > regulatory stress-responsive protein (TSPO) (1)
